BTF3: predicted functional interactions
Reactome functional interaction network. Organism: Homo sapiens.

BTF3 has a predicted functional interaction (classifier score) with ATG16L1 (0.91), CHTOP (0.94), CTNNB1 (0.91), ITSN1 (0.89), MYH10 (0.89), MYH9 (0.89), NACA2 (0.98), NACAD (0.98), RAN (0.90), RPL18 (0.89), RPL35 (0.89), RPS2 (0.91), SEC22B (0.91).